Peptidoglycan recycling in Bradyrhizobium shewense

Class: Cell wall biogenesis. Proteins placed by automatic annotation (unreviewed entries).

Member: anhydro-N-acetylmuramic acid kinase (EC 2.7.1.170). Genes: anmK (GA0061098_1006260, A0A1C3W3J0)
  1,6-anhydro-N-acetyl-beta-muramate + ATP + H2O = N-acetyl-D-muramate 6-phosphate + ADP + H(+) [RHEA:24952]
